PSMB7: predicted functional interactions
Reactome functional interaction network. Organism: Homo sapiens.

- PSMB7 has a predicted functional interaction (classifier score) with PSMD9 (0.89), RAD23A (0.89), RAD23B (0.89), USP25 (0.89), VCP (0.96).